Galactose metabolism in Streptomyces jeddahensis

Class: Carbohydrate metabolism. Proteins placed by automatic annotation (unreviewed entries).

Member: galactokinase (EC 2.7.1.6). Genes: galK (STSP_25590, A0A177HTV4)
  alpha-D-galactose + ATP = alpha-D-galactose 1-phosphate + ADP + H(+) [RHEA:13553]
Member: UDP-glucose--hexose-1-phosphate uridylyltransferase (EC 2.7.7.12). Genes: galT (STSP_25570, A0A177HVG2)
  alpha-D-galactose 1-phosphate + UDP-alpha-D-glucose = alpha-D-glucose 1-phosphate + UDP-alpha-D-galactose [RHEA:13989]
Member: UDP-glucose 4-epimerase (EC 5.1.3.2). Genes: galE_3 (STSP_65890, A0A177HGH9), galE_2 (STSP_41930, A0A177HNM4), galE_1 (STSP_25580, A0A177HU46)
  UDP-alpha-D-glucose = UDP-alpha-D-galactose [RHEA:22168]
